Chromatin organisation > DNA methylation > ROS1-mediated DNA demethylation
Oryza sativa Kitaake, MapMan bin assignment (PLAZA 5.0)

Identifier: 12.5.3
Parent bin: Chromatin organisation > DNA methylation
Child terms with annotated genes: Chromatin organisation > DNA methylation > ROS1-mediated DNA demethylation > methylcytosine-specific DNA glycosylase (ROS1) (6); Chromatin organisation > DNA methylation > ROS1-mediated DNA demethylation > ROS1-recruitment complex (4); Chromatin organisation > DNA methylation > ROS1-mediated DNA demethylation > regulatory factor (MEM1) (1)

Chromatin organisation > DNA methylation > ROS1-mediated DNA demethylation > methylcytosine-specific DNA glycosylase (ROS1) (6):
OsKitaake01g082700, OsKitaake02g176100, OsKitaake02g176900, OsKitaake04g090100, OsKitaake05g179100, OsKitaake05g179400

Chromatin organisation > DNA methylation > ROS1-mediated DNA demethylation > ROS1-recruitment complex (4):
- OsKitaake02g058600
- OsKitaake04g134600
- OsKitaake04g269000
- OsKitaake04g320900

Chromatin organisation > DNA methylation > ROS1-mediated DNA demethylation > regulatory factor (MEM1) (1):
- OsKitaake01g236100
